RNA processing > organelle machinery > RNA modification > C-to-U RNA editing > PPR-type RNA editing factor activities > RNA editing factor (MEF22)
Musa acuminata, MapMan bin assignment (PLAZA 5.0)

Identifier: 16.11.3.3.4.17
Parent bin: RNA processing > organelle machinery > RNA modification > C-to-U RNA editing > PPR-type RNA editing factor activities

Genes assigned to this bin (1):
- Ma02_g06760
